Cell cycle organisation > organellar DNA replication > genome stability maintenance > recombinase (RecA)
Carpinus fangiana, MapMan bin assignment (PLAZA 5.0)

Identifier: 13.5.8.1
Parent bin: Cell cycle organisation > organellar DNA replication > genome stability maintenance

Genes assigned to this bin (3):
- Cfa003069
- Cfa019440
- Cfa016766
